# PIAS3
Organism: Homo sapiens
Evidence: text mining, prediction, high-throughput screens or automatic expansion of pathway diagrams; not curated as such by hand
Identifier: Q9Y6X2
Protein name: E3 SUMO-protein ligase PIAS3

Text-mined or predicted regulation:
- MITF (Microphthalmia-associated transcription factor) induces transcription of PIAS3 [ExTRI; PMID 16368885, 19201870, 21519923]
- ESR1 (Estrogen receptor) induces transcription of PIAS3 [ExTRI; PMID 22174013]
- NR1I2 (Nuclear receptor subfamily 1 group I member 2) induces transcription of PIAS3 [ExTRI; PMID 21532337]
- NR2E3 (Photoreceptor-specific nuclear receptor) induces transcription of PIAS3 [ExTRI; PMID 19186166]
- NRL (Neural retina-specific leucine zipper protein) induces transcription of PIAS3 [ExTRI; PMID 20551322]
- RORA (Nuclear receptor ROR-alpha) induces transcription of PIAS3 [ExTRI; PMID 19041634]
- RXRG (Retinoic acid receptor RXR-gamma) induces transcription of PIAS3 [GEREDB; PMID 20729845]
- STAT5A (Signal transducer and activator of transcription 5A) induces transcription of PIAS3 [ExTRI; PMID 20854925]
- THRB (Thyroid hormone receptor beta) induces transcription of PIAS3 [GEREDB; PMID 20729845]
- Transcription factors without a cited paper, each regulates transcription of PIAS3: CTCF, E2F4, FOXA1, STAT1, TFAP2C [PAZAR, DoRothEA confidence D]; HBP1 [ReMap, DoRothEA confidence D]